Tp2g23200 targets
Thellungiella parvula, PlantRegMap

Method: promoter scan with the factor's binding motif, no further support

Genes with the motif in their promoter (140):
Tp6g18750, Tp2g01990, Tp3g27650, Tp6g33680, Tp3g19200, Tp5g01180, Tp6g04100, Tp7g17610, Tp3g07610, Tp5g34490, Tp1g39210, Tp5g04130, Tp1g17500, Tp1g00630, Tp6g32960, Tp7g00130, Tp4g16980, Tp7g24120, Tp7g01130, Tp1g40000, Tp1g35170, Tp6g29970, Tp6g35770, Tp2g14370, Tp2g13030,
Tp1g00490, Tp2g08710, Tp4g13750, Tp1g20930, Tp7g30950, Tp6g38130, Tp7g16750, Tp5g27790, Tp1g10350, Tp2g30650, Tp3g00690, Tp4g21870, Tp2g29690, Tp7g36150, Tp3g20800, Tp7g17640, Tp3g19710, Tp4g15710, Tp1g01910, Tp1g15070, Tp1g20940, Tp7g20640, Tp1g15060, Tp1g38530, Tp7g14050,
Tp1g40330, Tp4g27530, Tp6g09560, Tp2g18600, Tp4g22410, Tp6g24120, Tp6g03080, Tp6g36270, Tp6g12470, Tp4g15760, Tp1g14150, Tp7g28960, Tp4g00710, Tp2g21810, Tp2g29760, Tp4g27540, Tp1g20560, Tp2g22050, Tp6g39780, Tp4g09940, Tp6g39990, Tp5g12670, Tp6g01930, Tp4g10490, Tp1g14440,
Tp1g34070, Tp2g30660, Tp2g29700, Tp1g13260, Tp2g13050, Tp7g30830, Tp2g09730, Tp7g20350, Tp6g27920, Tp6g30440, Tp6g15890, Tp1g41270, Tp7g22260, Tp5g06330, Tp6g27770, Tp2g00810, Tp6g01790, Tp2g06550, Tp2g12040, Tp7g24180, Tp6g31720, Tp5g25990, Tp7g14710, Tp3g05380, Tp1g41080,
Tp2g23540, Tp2g12680, Tp1g11560, Tp7g05490, Tp1g20250, Tp1g23030, Tp5g25260, Tp6g07900, Tp5g15250, Tp1g00090, Tp2g12140, Tp6g21150, Tp3g00680, Tp6g26300, Tp2g00330, Tp6g24690, Tp4g14660, Tp6g31170, Tp5g00890, Tp2g28050, Tp7g00900, Tp6g03880, Tp6g06480, Tp7g18550, Tp7g18230,
Tp1g27910, Tp4g21330, Tp7g19650, Tp1g38680, Tp3g14690, Tp6g25300, Tp6g00550, Tp2g16770, Tp5g35230, Tp2g23170, Tp3g08720, Tp2g09240, Tp3g28110, Tp5g10790, Tp2g20450
